Clusters of the STRING functional association network
Organism: Bordetella hinzii

Phenylacetic acid catabolic protein, and MIP18 family-like: paaE, paaD, paaC, paaB, paaA
Styrene degradation, and AMP-dependent ligase, C-terminal: paaK_1, aam, nylA, atzE_3, bbsF_12, catJ, catI, dmsA
Mixed, incl. MaoC-like dehydratase domain, and Nitrotoluene metabolic process: AKQ54575.1, pcaR_4, AKQ54578.1, yjgH, AKQ54580.1, AKQ54581.1, AKQ54582.1
Mixed, incl. HTH-type transcriptional repressor KstR2, C-terminal, and Acyl-CoA dehydrogenase, conserved site: AKQ53973.1, bbsF_2, AKQ53975.1, kstR2_1, acdA_1
Mixed, incl. Monocarboxylic acid biosynthetic process, and Short-chain dehydrogenase/reductase SDR: fabG_2, atoE, AKQ53936.1, lvr_1, hapE_2, pepP, AKQ54307.1, accA, AKQ54568.1, fabG_7, AKQ54681.1, crtB_1, crtB_2, dadX, fabG_9, bioC_2, AKQ54744.1, bioF, bioA_1, bioB, AKQ54904.1, fabG_12, tpm, AKQ55525.1, fabZ, fabF, acpP, fabG_17, fabD, fabH_1, accD, tsaC1_2, eryA, AKQ57192.1, fabG_19, fabI_2, dltA, AKQ57389.1, accC, accB, AKQ57478.1, ubiB, AKQ57480.1, btrR, epsL, antA, bedC1, wbpD_2, fabG_20, AKQ57487.1, fabH_2, AKQ57489.1, AKQ57492.1, tphA2I, entA, fabG1, fabH_3, AKQ57497.1
Mixed, incl. Fatty acid biosynthetic process, and Biotin metabolism: fabG_2, atoE, AKQ53936.1, lvr_1, hapE_2, accA, fabG_7, AKQ54681.1, crtB_1, crtB_2, dadX, fabG_9, bioC_2, AKQ54744.1, bioF, bioA_1, bioB, AKQ54904.1, fabZ, fabF, acpP, fabG_17, fabD, fabH_1, accD, tsaC1_2, eryA, AKQ57192.1, fabG_19, fabI_2, dltA, AKQ57389.1, accC, accB, AKQ57478.1, ubiB, AKQ57480.1, btrR, epsL, antA, bedC1, wbpD_2, fabG_20, AKQ57487.1, fabH_2, AKQ57489.1, AKQ57492.1, tphA2I, entA, fabG1, fabH_3, AKQ57497.1
Mixed, incl. Fatty acid biosynthetic process, and Biotin metabolism: fabG_2, atoE, AKQ53936.1, lvr_1, hapE_2, accA, fabG_7, bioC_2, AKQ54744.1, bioF, bioA_1, bioB, AKQ54904.1, fabZ, fabF, acpP, fabG_17, fabD, fabH_1, accD, tsaC1_2, eryA, AKQ57192.1, fabG_19, fabI_2, accC, accB, AKQ57478.1, ubiB, AKQ57480.1, btrR, epsL, antA, bedC1, wbpD_2, fabG_20, AKQ57487.1, fabH_2, AKQ57489.1, AKQ57492.1, tphA2I, entA, fabG1, fabH_3, AKQ57497.1
Fatty acid biosynthetic process, and Biotin metabolism: fabG_2, atoE, accA, bioC_2, AKQ54744.1, bioF, bioA_1, bioB, fabZ, fabF, acpP, fabG_17, fabD, fabH_1, accD, eryA, AKQ57192.1, fabI_2, accC, accB, AKQ57478.1, ubiB, AKQ57480.1, btrR, epsL, antA, bedC1, wbpD_2, fabG_20, AKQ57487.1, fabH_2, AKQ57489.1, AKQ57492.1, tphA2I, entA, fabG1, fabH_3, AKQ57497.1
Fatty acid biosynthesis, and Biotin metabolic process: fabG_2, atoE, accA, bioC_2, AKQ54744.1, bioF, bioA_1, bioB, fabZ, fabF, acpP, fabG_17, fabD, fabH_1, accD, eryA, AKQ57192.1, fabI_2, accC, accB, fabH_2, fabH_3
Fatty acid biosynthesis, and Fatty acid synthase activity: accA, fabZ, fabF, acpP, fabG_17, fabD, fabH_1, accD, fabI_2, accC, accB, fabH_2, fabH_3
Fatty acid biosynthesis: fabF, acpP, fabG_17, fabD, fabH_1
acetyl-CoA carboxylase complex: accA, accD, accC, accB, fabH_3
Mixed, incl. Chaperone, and Stress response: hslU, hslV, htpG, groL_1, groS2, groS, groL_2, katB, fur_2, hrcA, grpE, AKQ54361.1, dnaK_1, dnaJ, trxB_1, clpB_2, cbpA, cbpM, ygaZ, AKQ54836.1, lon2, AKQ55102.1, clpP_1, clpX, lon, hslR, clpP_2, clpA, clpS, ahpC, hslO, ahpC-2, ahpD_2, trxA, trxB_2, dnaK_2, katG
Biotin metabolic process, and Acyl transferase: bioC_2, AKQ54744.1, bioF, bioA_1, bioB, eryA, AKQ57192.1
Chaperone, and ATP-dependent peptidase activity: hslU, hslV, htpG, groL_1, groS2, groS, groL_2, hrcA, grpE, dnaK_1, dnaJ, clpB_2, cbpA, cbpM, ygaZ, AKQ54836.1, lon2, AKQ55102.1, clpP_1, clpX, lon, hslR, clpP_2, clpA, clpS, hslO, dnaK_2
Mixed, incl. Aromatic-ring-hydroxylating dioxygenase, 2Fe-2S-binding site, and Carboxysome: btrR, epsL, antA, bedC1, wbpD_2, fabG_20, AKQ57487.1, AKQ57489.1, AKQ57492.1, tphA2I, entA, fabG1, AKQ57497.1
Mixed, incl. Carboxysome, and Bacterial sugar transferase: btrR, epsL, bedC1, wbpD_2, fabG_20, AKQ57487.1, AKQ57489.1
Stress response, and ATP-dependent protein folding chaperone: hslU, hslV, htpG, groL_1, groS2, groS, groL_2, hrcA, grpE, dnaK_1, dnaJ, clpB_2, lon2, AKQ55102.1, clpP_1, clpX, lon, clpP_2, clpA, clpS, dnaK_2
Mixed, incl. Carboxysome, and Phosphopantetheine attachment site: AKQ57492.1, tphA2I, entA, fabG1, AKQ57497.1
Mixed, incl. Enoyl-(Acyl carrier protein) reductase, and Pyridine nucleotide-disulphide oxidoreductase: AKQ53936.1, lvr_1, hapE_2, fabG_7, AKQ54904.1, tsaC1_2, fabG_19
ATP-dependent protein folding chaperone, and HslUV protease complex: hslU, hslV, htpG, groL_1, groS2, groS, groL_2, grpE, dnaK_1, dnaJ, clpB_2, dnaK_2
D-Alanine metabolism, and Squalene/phytoene synthase: AKQ54681.1, crtB_1, crtB_2, dadX, fabG_9, dltA, AKQ57389.1
Mixed, incl. Creatinase/Aminopeptidase P/Spt16, N-terminal, and ATPase-coupled lipid transmembrane transporter activity: pepP, AKQ54307.1, AKQ54568.1, fabG_12, tpm, AKQ55525.1
ATP-dependent protein folding chaperone, and ClpA/B, conserved site 2: groL_1, groS2, grpE, dnaK_1, dnaJ, clpB_2
Mixed, incl. Fatty acid desaturase, and Fatty acid hydroxylase: AKQ53934.1, AKQ53935.1, AKQ54781.1, AKQ55515.1, AKQ55528.1, AKQ55813.1, AKQ55814.1, AKQ55815.1, AKQ55816.1, rghR
Mixed, incl. Fatty acid desaturase, and Fatty acid hydroxylase: AKQ55813.1, AKQ55814.1, AKQ55815.1, AKQ55816.1, rghR
Mixed, incl. Crp-type HTH domain, and Dihydroorotase activity: AKQ53377.1, vfr, yjiA_2, AKQ54336.1, acnA_1, bcpA, fabG_6, cpnA_2, AKQ54342.1, gdhI, AKQ56471.1, cmr, AKQ56473.1, AKQ56475.1
Mixed, incl. Dihydroorotase activity, and Zinc chaperone CobW-like, C-terminal: yjiA_2, AKQ54336.1, acnA_1, bcpA, fabG_6, cpnA_2, AKQ54342.1
Mixed, incl. Crp-type HTH domain, and Phosphorus-oxygen lyase activity: AKQ53377.1, vfr, gdhI, AKQ56471.1, cmr, AKQ56473.1, AKQ56475.1
Mixed, incl. Alpha/beta hydrolase family, and Methylthiotransferase: rimO, higA-2, AKQ53626.1, kipR_1, fabG_1, AKQ53629.1, AKQ53630.1, hapE_1, AKQ53964.1, carC, hapE_3, ybaK_2, dehH1
Mixed, incl. Pyridine nucleotide-disulphide oxidoreductase, and 2-hydroxy-6-oxonona-2,4-dienedioate hydrolase activity: AKQ53626.1, kipR_1, fabG_1, AKQ53629.1, AKQ53630.1, hapE_1
Mixed, incl. Bisphenol degradation, and Aminoacyl-tRNA editing domain: AKQ53964.1, carC, hapE_3, ybaK_2, dehH1
Mixed, incl. Degradation of aromatic compounds, and Dienelactone hydrolase: AKQ53721.1, catD_1, AKQ53723.1, catC, pcaJ, pcaI, AKQ53937.1, AKQ54008.1, pcaC, pcaB, pcaG, pcaH, clcD_1, fucO, AKQ55694.1, mdlB_2, AKQ55696.1, AKQ55697.1, ppsC_3, catD_3, clcD_2, AKQ56785.1, catB
Degradation of aromatic compounds, and Coenzyme A transferase: AKQ53721.1, catD_1, AKQ53723.1, catC, pcaJ, pcaI, AKQ53937.1, AKQ54008.1, pcaC, pcaB, pcaG, pcaH, catD_3, catB
Dioxygenase, and Carboxymuconolactone decarboxylase family: catD_1, AKQ53937.1, AKQ54008.1, pcaC, pcaB, pcaG, pcaH, catD_3
Mixed, incl. Rv2993c-like, N-terminal, and FMN-dependent dehydrogenase: AKQ55694.1, mdlB_2, AKQ55696.1, AKQ55697.1, ppsC_3
ABC transporter, permease, and Leucine binding: livF_3, cysA_2, livH_3, braC_1, braC_13-2, livH_6, livH_32-2, tcyC_1, livF_6, livF_9, lptB_5, AKQ54134.1, livH_9, AKQ54136.1, livH_10, AKQ54204.1, lptB_6, livF_10, AKQ54207.1, braC_6, braC_7, livH_17, livM_2, lptB_11, livF_17, livF_19, lptB_13, AKQ55656.1, livH_19, AKQ55658.1, livF_23, lptB_18, livH_23, livH_24, braC_10, livF_28, lptB_21, AKQ57017.1, livH_29, braC_12, braC_13, livH_30, livH_31, lptB_22, livF_29, livJ_4, livH_35, AKQ57690.1, lptB_26, livF_33, livH_36, livH_37, AKQ57720.1, braC_11-2, livH_38, livF_35
ABC transporter, permease, and Leucine binding: braC_13-2, livH_6, livH_32-2, tcyC_1, livF_6, livF_9, lptB_5, AKQ54134.1, livH_9, AKQ54136.1, livH_10, AKQ54204.1, lptB_6, livF_10, AKQ54207.1, braC_6, braC_7, livH_17, livM_2, lptB_11, livF_17, livF_19, lptB_13, AKQ55656.1, livH_19, AKQ55658.1, livF_23, lptB_18, livH_23, livH_24, braC_10, livF_28, lptB_21, AKQ57017.1, livH_29, braC_12, braC_13, livH_30, livH_31, lptB_22, livF_29, livJ_4, livH_35, AKQ57690.1, lptB_26, livF_33, livH_36, livH_37
ABC transporter, permease, and Leucine binding: braC_13-2, livH_6, livH_32-2, tcyC_1, livF_6, livF_9, lptB_5, AKQ54134.1, livH_9, AKQ54136.1, livH_10, AKQ54204.1, lptB_6, livF_10, AKQ54207.1, livF_19, lptB_13, AKQ55656.1, livH_19, AKQ55658.1, livF_23, lptB_18, livH_23, livH_24, braC_10, livF_28, lptB_21, AKQ57017.1, livH_29, braC_12, braC_13, livH_30, livH_31, lptB_22, livF_29, livJ_4, livH_35, AKQ57690.1, lptB_26, livF_33, livH_36, livH_37
Leucine binding, and Branched-chain amino acid transport: livF_9, lptB_5, AKQ54134.1, livH_9, AKQ54136.1, livF_19, lptB_13, AKQ55656.1, livH_19, AKQ55658.1, livF_23, lptB_18, livH_23, livH_24, braC_10, livF_28, lptB_21, AKQ57017.1, livH_29, braC_12, braC_13, livH_30, livH_31, lptB_22, livF_29
